AMP biosynthesis via salvage pathway in Spizella passerina

Class: Purine metabolism. Proteins placed by automatic annotation (unreviewed entries).

Sub-pathway: AMP from adenosine
Step 1 of 1: adenosine kinase (EC 2.7.1.20). Genes: Adk (SPIPAS_R09856, A0A852JJA3)
  adenosine + ATP = AMP + ADP + H(+) [RHEA:20824]
